Organism: Tripterygium wilfordii
Source: MapMan bin assignment (PLAZA 5.0)

Polypeptide (4):
TWI32G1294, TWI79G1579, TWI34G1167, TWI81G0126

Receptor (6):
TWI14G0326, TWI34G1013, TWI38G0578, TWI39G1109, TWI60G0465, TWI73G1297

MapMan bin: Phytohormone action > signalling peptides > NCRP (non-cysteine-rich-peptide) category > GLV/RGF/CLEL-peptide activity
Identifier: 11.10.1.8
Parent bin: Phytohormone action > signalling peptides > NCRP (non-cysteine-rich-peptide) category
Child terms with annotated genes: Phytohormone action > signalling peptides > NCRP (non-cysteine-rich-peptide) category > GLV/RGF/CLEL-peptide activity > RGF-precursor polypeptide (4); Phytohormone action > signalling peptides > NCRP (non-cysteine-rich-peptide) category > GLV/RGF/CLEL-peptide activity > RGF-peptide receptor (RGFR) (6)
